Organism: Brassica oleracea
Source: MapMan bin assignment (PLAZA 5.0)

Genes assigned to this bin (1):
- BolC8t50319H

MapMan bin: Cellular respiration > oxidative phosphorylation > cytochrome c > CCM cytochrome c maturation system (system I) > heme chaperone (CcmE)
Identifier: 2.4.4.2.2
Parent bin: Cellular respiration > oxidative phosphorylation > cytochrome c > CCM cytochrome c maturation system (system I)
